Organism: Geobacillus kaustophilus HTA426, genome GCF_000009785.1 (Bacilli); 9 of 21 orthologous groups of one pathway present.

- TufA, Translation elongation factor EF-Tu, a GTPase (COG0050): GK_RS00875 (WP_011229619.1, 395 aa)
- Pth, Peptidyl-tRNA hydrolase (COG0193; EC 3.1.1.29): GK_RS00520 (WP_011229561.1, 186 aa)
  an N-acyl-L-alpha-aminoacyl-tRNA + H2O = an N-acyl-L-amino acid + a tRNA + H(+)
- PrfA, Protein chain release factor RF1 (COG0216): GK_RS17250 (WP_011232845.1, 358 aa)
- Efp, Translation elongation factor P (EF-P)/translation initiation factor 5A (eIF-5A) (COG0231): GK_RS12415 (WP_011231892.1, 185 aa)
- Tsf, Translation elongation factor EF-Ts (COG0264): GK_RS06695 (WP_011230750.1, 294 aa)
- InfC, Translation initiation factor IF-3 (COG0290): GK_RS13935 (WP_075261478.1, 194 aa)
- InfA, Translation initiation factor IF-1 (COG0361): GK_RS01000 (WP_011229642.1, 72 aa)
- FusA, Translation elongation factor EF-G, a GTPase (COG0480): GK_RS00870 (WP_011229618.1, 692 aa)
- PrfB, Protein chain release factor PrfB (COG1186): GK_RS15910 (WP_112111375.1, 367 aa)
Not found in this genome: SUI1 (COG0023), InfB (COG0532), SUI2 (COG1093), GCD2 (COG1184), eRF1 (COG1503), GCD7 (COG1601), TIF6 (COG1976), EFB1 (COG2092), SelB (COG3276), PrfC (COG4108), TEF1 (COG5256), GCD11 (COG5257)

Pathway or system: Translation factors.
